Amino acid metabolism > degradation > branched-chain amino acid > branched-chain alpha-keto acid dehydrogenase complex > E1 2-oxoisovalerate dehydrogenase subcomplex > subunit alpha
Olea europaea, MapMan bin assignment (PLAZA 5.0)

Identifier: 4.2.7.2.1.1
Parent bin: Amino acid metabolism > degradation > branched-chain amino acid > branched-chain alpha-keto acid dehydrogenase complex > E1 2-oxoisovalerate dehydrogenase subcomplex

Genes assigned to this bin (1):
- Oeu004237.1
